Pathway: Pentose phosphate pathway - Pseudomonas vanderleydeniana
KEGG pathway pvw00030
Organism: Pseudomonas vanderleydeniana (Prokaryotes > Bacteria > other Gammaproteobacteria > Pseudomonas)
Genes are placed on KEGG's reference pathway by orthology. The organism may not use every step.
Class: Metabolism > Carbohydrate metabolism

## Pentose phosphate pathway (Pentose phosphate cycle) (module M00004, complete in this genome)
(1) beta-D-Glucose 6-phosphate => D-Glucono-1,5-lactone 6-phosphate. beta-D-Glucose 6-phosphate + NADP+ <=> D-Glucono-1,5-lactone 6-phosphate + NADPH + H+ (R02736, EC 1.1.1.363, 1.1.1.49). Catalysed by glucose-6-phosphate 1-dehydrogenase: zwf (HU752_023075), zwf (HU752_026400). Alternatively: beta-D-Glucose 6-phosphate + NAD+ <=> D-Glucono-1,5-lactone 6-phosphate + NADH + H+ (R10907, EC 1.1.1.363). Catalysed by glucose-6-phosphate 1-dehydrogenase: zwf.
(2) D-Glucono-1,5-lactone 6-phosphate => 6-Phospho-D-gluconate. D-Glucono-1,5-lactone 6-phosphate + H2O <=> 6-Phospho-D-gluconate (R02035, EC 3.1.1.31). Catalysed by 6-phosphogluconolactonase: pgl (HU752_026395); 6-phosphogluconolactonase: HU752_011135, HU752_012265, HU752_015220.
(3) 6-Phospho-D-gluconate => D-Ribulose 5-phosphate. 6-Phospho-D-gluconate + NADP+ <=> D-Ribulose 5-phosphate + CO2 + NADPH + H+ (R01528, EC 1.1.1.44). Catalysed by 6-phosphogluconate dehydrogenase: gnd (HU752_023080). Alternatively: 6-Phospho-D-gluconate + NAD+ <=> D-Ribulose 5-phosphate + CO2 + NADH + H+ (R10221, EC 1.1.1.343). Catalysed by 6-phosphogluconate dehydrogenase: gnd.
(4) D-Ribulose 5-phosphate <=> D-Xylulose 5-phosphate (R01529, EC 5.1.3.1). Catalysed by ribulose-phosphate 3-epimerase: rpe (HU752_029615).
(5) From the product of step 3: D-Ribulose 5-phosphate <=> D-Ribose 5-phosphate. D-Ribose 5-phosphate <=> D-Ribulose 5-phosphate (R01056, EC 5.3.1.6). Catalysed by ribose 5-phosphate isomerase A: rpiA (HU752_031015).
(6) D-Ribose 5-phosphate + D-Xylulose 5-phosphate <=> Sedoheptulose 7-phosphate + D-Glyceraldehyde 3-phosphate. Sedoheptulose 7-phosphate + D-Glyceraldehyde 3-phosphate <=> D-Ribose 5-phosphate + D-Xylulose 5-phosphate (R01641, EC 2.2.1.1). Catalysed by transketolase: HU752_021690, HU752_021695, tkt (HU752_030460).
(7) Sedoheptulose 7-phosphate + D-Glyceraldehyde 3-phosphate <=> D-Erythrose 4-phosphate + D-Fructose 6-phosphate (R08575, EC 2.2.1.2). Catalysed by transaldolase: tal (HU752_018385).
(8) D-Erythrose 4-phosphate + D-Xylulose 5-phosphate <=> D-Fructose 6-phosphate + D-Glyceraldehyde 3-phosphate. D-Fructose 6-phosphate + D-Glyceraldehyde 3-phosphate <=> D-Erythrose 4-phosphate + D-Xylulose 5-phosphate (R01067, EC 2.2.1.1). Catalysed by transketolase: HU752_021690, HU752_021695, tkt.
(9) D-Fructose 6-phosphate <=> alpha-D-Glucose 6-phosphate. alpha-D-Glucose 6-phosphate <=> D-Fructose 6-phosphate (R13199, EC 5.3.1.9). Catalysed by glucose-6-phosphate isomerase: pgi (HU752_028615).
(10) alpha-D-Glucose 6-phosphate <=> beta-D-Glucose 6-phosphate (R02739, EC 5.3.1.9). Catalysed by glucose-6-phosphate isomerase: pgi.

## Entner-Doudoroff pathway, glucose-6P => glyceraldehyde-3P + pyruvate (module M00008, complete in this genome)
(1) beta-D-Glucose 6-phosphate => D-Glucono-1,5-lactone 6-phosphate. Reaction R02736 (zwf), as in step 1 of module M00004.
(2) D-Glucono-1,5-lactone 6-phosphate => 6-Phospho-D-gluconate. Reaction R02035 (pgl, HU752_011135, HU752_012265, HU752_015220), as in step 2 of module M00004.
(3) 6-Phospho-D-gluconate => 2-Dehydro-3-deoxy-6-phospho-D-gluconate. 6-Phospho-D-gluconate <=> 2-Dehydro-3-deoxy-6-phospho-D-gluconate + H2O (R02036, EC 4.2.1.12). Catalysed by phosphogluconate dehydratase: edd (HU752_026465).
(4) 2-Dehydro-3-deoxy-6-phospho-D-gluconate <=> D-Glyceraldehyde 3-phosphate + Pyruvate (R05605, EC 4.1.2.14). Catalysed by 2-dehydro-3-deoxyphosphogluconate aldolase / (4S)-4-hydroxy-2-oxoglutarate aldolase: HU752_026390.

## Further reactions
- D-Fructose 1,6-bisphosphate <=> D-Glyceraldehyde 3-phosphate. D-Fructose 1,6-bisphosphate <=> Glycerone phosphate + D-Glyceraldehyde 3-phosphate (R01068, EC 4.1.2.13). Catalysed by fructose-bisphosphate aldolase, class II: fba (HU752_030440).
- D-Ribose 5-phosphate <=> 5-Phospho-alpha-D-ribose 1-diphosphate. ATP + D-Ribose 5-phosphate <=> AMP + 5-Phospho-alpha-D-ribose 1-diphosphate (R01049, EC 2.7.6.1). Catalysed by ribose-phosphate pyrophosphokinase: HU752_028185.
- 2-Dehydro-3-deoxy-D-gluconate => 2-Dehydro-3-deoxy-6-phospho-D-gluconate. ATP + 2-Dehydro-3-deoxy-D-gluconate <=> ADP + 2-Dehydro-3-deoxy-6-phospho-D-gluconate (R01541, EC 2.7.1.45). Catalysed by 2-dehydro-3-deoxygluconokinase: HU752_017760.
- 6-Phospho-D-gluconate => 6-Phospho-2-dehydro-D-gluconate. 6-Phospho-D-gluconate + NAD+ <=> 6-Phospho-2-dehydro-D-gluconate + NADH + H+ (R02032, EC 1.1.1.43). Catalysed by phosphogluconate 2-dehydrogenase: HU752_013905.
- 6-Phospho-D-gluconate => 6-Phospho-2-dehydro-D-gluconate. 6-Phospho-D-gluconate + NADP+ <=> 6-Phospho-2-dehydro-D-gluconate + NADPH + H+ (R02034, EC 1.1.1.43). Catalysed by phosphogluconate 2-dehydrogenase: HU752_013905.
- D-Glyceraldehyde 3-phosphate => 3-Phospho-D-glycerate. D-Glyceraldehyde 3-phosphate + NADP+ + H2O <=> 3-Phospho-D-glycerate + NADPH + H+ (R01058, EC 1.2.1.9). Catalysed by glyceraldehyde-3-phosphate dehydrogenase (NADP+): HU752_012235.
- D-Fructose 1,6-bisphosphate => D-Fructose 6-phosphate. D-Fructose 1,6-bisphosphate + H2O <=> D-Fructose 6-phosphate + Orthophosphate (R00762, EC 3.1.3.11). Catalysed by fructose-1,6-bisphosphatase I: HU752_002770.
- alpha-D-Glucose 6-phosphate <=> beta-D-Fructose 6-phosphate (R02740, EC 5.3.1.9). Catalysed by glucose-6-phosphate isomerase: pgi.
- D-Gluconic acid => 6-Phospho-D-gluconate. ATP + D-Gluconic acid <=> ADP + 6-Phospho-D-gluconate (R01737, EC 2.7.1.12). Catalysed by gluconokinase: HU752_026275.
- D-Gluconic acid <=> 2-Keto-D-gluconic acid. D-Gluconic acid + NADP+ <=> 2-Keto-D-gluconic acid + NADPH + H+ (R01739, EC 1.1.1.215). Catalysed by glyoxylate/hydroxypyruvate/2-ketogluconate reductase: HU752_027560.
- 2-Keto-D-gluconic acid => 6-Phospho-2-dehydro-D-gluconate. ATP + 2-Keto-D-gluconic acid <=> ADP + 6-Phospho-2-dehydro-D-gluconate (R02658, EC 2.7.1.13). Catalysed by dehydrogluconokinase: HU752_013895.
- D-Gluconic acid => 2-Keto-D-gluconic acid. D-Gluconic acid + FAD <=> 2-Keto-D-gluconic acid + FADH2 (R01741, EC 1.1.99.3). Catalysed by gluconate 2-dehydrogenase alpha chain: HU752_013470, HU752_013525, HU752_013875; gluconate 2-dehydrogenase gamma chain: HU752_013475, HU752_013520, HU752_013870.
- D-Glycerate => 2-Phospho-D-glycerate. D-Glycerate + ATP <=> 2-Phospho-D-glycerate + ADP (R08572, EC 2.7.1.165). Catalysed by glycerate 2-kinase: HU752_009390.
- D-Glucose => D-Glucono-1,5-lactone. D-Glucose + Quinone <=> D-Glucono-1,5-lactone + Hydroquinone (R00305, EC 1.1.5.9). Catalysed by glucose dehydrogenase: HU752_031595.
- D-Glucono-1,5-lactone => D-Gluconic acid. D-Glucono-1,5-lactone + H2O <=> D-Gluconic acid (R01519, EC 3.1.1.17). Catalysed by gluconolactonase: HU752_022150.
- D-Ribose <=> D-Ribose 5-phosphate. ATP + D-Ribose <=> ADP + D-Ribose 5-phosphate (R01051, EC 2.7.1.15). Catalysed by ribokinase: rbsK (HU752_021165).
- alpha-D-Ribose 1-phosphate <=> D-Ribose 5-phosphate (R01057, EC 5.4.2.2). Catalysed by phosphoglucomutase: pgm (HU752_017500); phosphomannomutase / phosphoglucomutase: algC (HU752_000165).
- 2-Amino-2-deoxy-D-gluconate => 2-Dehydro-3-deoxy-D-gluconate. 2-Amino-2-deoxy-D-gluconate <=> 2-Dehydro-3-deoxy-D-gluconate + Ammonia (R01544, EC 4.3.1.9). Catalysed by glucosaminate ammonia-lyase: trxB (HU752_027775).
- 2-Deoxy-D-ribose 5-phosphate <=> D-Glyceraldehyde 3-phosphate. 2-Deoxy-D-ribose 5-phosphate <=> D-Glyceraldehyde 3-phosphate + Acetaldehyde (R01066, EC 4.1.2.4). Catalysed by deoxyribose-phosphate aldolase: deoC (HU752_028535).
- Deoxyribose <=> 2-Deoxy-D-ribose 5-phosphate. 2-Deoxy-D-ribose 5-phosphate + ADP <=> Deoxyribose + ATP (R02750, EC 2.7.1.15). Catalysed by ribokinase: rbsK.
- D-Glucose => D-Glucono-1,5-lactone. D-Glucose + Ubiquinone <=> D-Glucono-1,5-lactone + Ubiquinol (R06620, EC 1.1.5.2). Catalysed by quinoprotein glucose dehydrogenase: HU752_027175.
- D-Ribose 1,5-bisphosphate => 5-Phospho-alpha-D-ribose 1-diphosphate. D-Ribose 1,5-bisphosphate + ATP <=> 5-Phospho-alpha-D-ribose 1-diphosphate + ADP (R06836, EC 2.7.4.23). Catalysed by ribose 1,5-bisphosphokinase: phnN (HU752_015735).

## Modules complete in this genome
- Pentose phosphate pathway (Pentose phosphate cycle) (M00004)
- PRPP biosynthesis, ribose-5P => PRPP (M00005)
- Pentose phosphate pathway, oxidative phase, glucose-6P => ribulose-5P (M00006)
- Pentose phosphate pathway, non-oxidative phase, fructose-6P => ribose-5P (M00007)
- Entner-Doudoroff pathway, glucose-6P => glyceraldehyde-3P + pyruvate (M00008)
